# Nitrotoluene degradation - Urbifossiella limnaea
KEGG pathway uli00633
Organism: Urbifossiella limnaea (Prokaryotes > Bacteria > Planctomycetota > Urbifossiella)
Derived from the reference map by orthology, which does not show that the pathway is active here.
Only part of this genome's gene assignments is listed here.
Class: Metabolism > Xenobiotics biodegradation and metabolism

[Reactions]
  2,4-Diamino-6-nitrotoluene <=> 2,4-Diamino-6-hydroxylaminotoluene (R08034, EC 1.2.7.1). Catalysed by pyruvate ferredoxin oxidoreductase beta subunit: porB (ETAA1_03370).
